Gut microbiome atlas model msp_1978: Pyrimidine metabolism
Organism: unclassified Bacteroidales (metagenomic species pangenome msp_1978)
50 reactions.
The model file names no subsystems; reactions are grouped by the subsystem or pathway that their identifiers have in BiGG, VMH, KEGG or MetaCyc, so a group may be only a fragment of its pathway.

1. rxn00107, EC 2.7.4.6
   ATP + 2'-Deoxy-5-hydroxymethylcytidine-5'-diphosphate ⇌ ADP + 2'-Deoxy-5-hydroxymethylcytidine-5'-triphosphate  (cytosol)

2. ATP:nucleoside-diphosphate phosphatransferase (rxn00117), EC 2.7.4.6
   ATP + UDP ⇌ ADP + UTP  (cytosol)

3. UTP:cytidine 5'-phosphotransferase (rxn00368), EC 2.7.1.48
   UTP + Cytidine → UDP + CMP  (cytosol)

4. UTP:ammonia ligase(ADP-forming) (rxn00410), EC 6.3.4.2
   ATP + NH3 + UTP ⇌ ADP + Phosphate + CTP + 2 H+  (cytosol)

5. ATP:nucleoside-diphosphate phosphatransferase (rxn00409), EC 2.7.4.6
   ATP + CDP ⇌ ADP + CTP  (cytosol)

6. UTP:ammonia ligase(ADP-forming) (rxn00412), EC 6.3.4.2
   H2O + ATP + L-Glutamine + UTP → ADP + Phosphate + L-Glutamate + CTP + 2 H+  (cytosol)

7. UTP:uridine 5'-phosphotransferase (rxn00712), EC 2.7.1.48
   UTP + Uridine → UDP + UMP  (cytosol)

8. ATP:nucleoside-phosphate phosphotransferase (rxn00119), EC 2.7.4.4, 2.7.4.14, 2.7.4.22, 2.7.4.-
   ATP + UMP ⇌ ADP + UDP  (cytosol)

9. Uridine 5'-monophosphate phosphohydrolase (rxn00708), EC 3.1.3.5, 3.1.3.5
   H2O + UMP → Phosphate + H+ + Uridine  (cytosol)

10. ATP:uridine 5'-phosphotransferase (rxn00709), EC 2.7.1.48
   ATP + Uridine → ADP + UMP  (cytosol)

11. Orotidine-5'-phosphate carboxy-lyase (rxn00710), EC 4.1.1.23
   H+ + Orotidylic acid ⇌ CO2 + UMP  (cytosol)

12. GTP:uridine 5'-phosphotransferase (rxn00713), EC 2.7.1.48
   GTP + Uridine → GDP + UMP  (cytosol)

13. ITP:uridine 5'-phosphotransferase (rxn00715), EC 2.7.1.48
   ITP + Uridine → IDP + UMP  (cytosol)

14. Uridine:orthophosphate ribosyltransferase (rxn01366), EC 2.4.2.2, 2.4.2.3
   Phosphate + H+ + Uridine ⇌ Uracil + Ribose 1-phosphate  (cytosol)

15. UMP:pyrophosphate phosphoribosyltransferase (rxn00711), EC 2.4.2.9
   Uracil + PRPP → PPi + UMP  (cytosol)

16. deoxyuridine:orthophosphate 2-deoxy-D-ribosyltransferase (rxn01799), EC 2.4.2.1, 2.4.2.4, 2.4.2.23, 2.4.2.2
   Phosphate + H+ + Deoxyuridine ⇌ Uracil + deoxyribose-1-phosphate  (cytosol)

17. Thymidine:orthophosphate deoxyribosyltransferase (rxn01146), EC 2.4.2.4
   Phosphate + H+ + Thymidine ⇌ Thymine + deoxyribose-1-phosphate  (cytosol)

18. Cytidine:orthophosphate alpha-D-ribosyltransferase (rxn01648), EC 2.4.2.2
   Phosphate + H+ + Cytidine ⇌ Cytosine + Ribose 1-phosphate  (cytosol)

19. Cytidine-5'-monophosphate phosphoribo(deoxyribo)hydrolase (rxn00362), EC 3.2.2.10
   H2O + CMP ⇌ ribose-5-phosphate + Cytosine  (cytosol)

20. dGTP:uridine 5'-phosphotransferase (rxn01370), EC 2.7.1.48
   dGTP + Uridine → UMP + dGDP  (cytosol)

21. dUTP:uridine 5'-phosphotransferase (rxn01679), EC 2.7.1.48
   Uridine + dUTP → UMP + dUDP  (cytosol)

22. ATP:dTMP phosphotransferase (rxn01517), EC 2.7.4.4, 2.7.4.9
   ATP + dUMP ⇌ ADP + dUDP  (cytosol)

23. ATP:nucleoside-diphosphate phosphatransferase (rxn01678), EC 2.7.4.6
   ATP + dUDP ⇌ ADP + dUTP  (cytosol)

24. dUTP nucleotidohydrolase (rxn01519), EC 3.6.1.19, 3.6.1.23
   H2O + dUTP → PPi + dUMP  (cytosol)

25. 5'-nucleotidase (dUMP) (rxn01521), EC 3.1.3.5, 3.1.3.5
   H2O + dUMP → Phosphate + H+ + Deoxyuridine  (cytosol)

26. ATP:deoxyuridine 5'-phosphotransferase (rxn01518), EC 2.7.1.21
   ATP + Deoxyuridine → ADP + dUMP  (cytosol)

27. dUTP:cytidine 5'-phosphotransferase (rxn01706), EC 2.7.1.48
   dUTP + Cytidine → CMP + dUDP  (cytosol)

28. Ribonucleotide reductase: UTP (rxn05236), EC 1.17.4.2
   UTP + trdrd → H2O + dUTP + trdox  (cytosol)

29. Cytidine-5'-monophosphate phosphohydrolase (rxn00363), EC 3.1.3.5, 3.1.3.5
   H2O + CMP → Phosphate + H+ + Cytidine  (cytosol)

30. ATP:cytidine 5'-phosphotransferase (rxn00365), EC 2.7.1.48
   ATP + Cytidine → ADP + CMP  (cytosol)

31. GTP:cytidine 5'-phosphotransferase (rxn00369), EC 2.7.1.48
   GTP + Cytidine → GDP + CMP  (cytosol)

32. ITP:cytidine 5'-phosphotransferase (rxn00707), EC 2.7.1.48
   ITP + Cytidine → CMP + IDP  (cytosol)

33. Cytidine aminohydrolase (rxn01368), EC 3.5.4.5
   H2O + H+ + Cytidine → NH3 + Uridine  (cytosol)

34. dGTP:cytidine 5'-phosphotransferase (rxn01510), EC 2.7.1.48
   dGTP + Cytidine → CMP + dGDP  (cytosol)

35. ATP:CMP phosphotransferase (rxn00364), EC 2.7.4.14
   ATP + CMP ⇌ ADP + CDP  (cytosol)

36. Carbon-dioxide:L-glutamine amido-ligase (ADP-forming, (rxn00414), EC 6.3.5.5
   H2O + 2 ATP + L-Glutamine + H2CO3 → 2 ADP + Phosphate + L-Glutamate + H+ + Carbamoylphosphate  (cytosol)

37. Carbamoyl-phosphate:L-aspartate carbamoyltransferase (rxn01018), EC 2.1.3.2
   L-Aspartate + Carbamoylphosphate → Phosphate + 2 H+ + N-Carbamoyl-L-aspartate  (cytosol)

38. (S)-Dihydroorotate amidohydrolase (rxn01465), EC 3.5.2.3
   H2O + S-Dihydroorotate ⇌ H+ + N-Carbamoyl-L-aspartate  (cytosol)

39. N-Carbamoyl-beta-alanine amidohydrolase (rxn00654), EC 3.5.1.6
   H2O + 2 H+ + 3-Ureidopropanoate → CO2 + NH3 + beta-Alanine  (cytosol)

40. (S)-Dihydroorotate:(acceptor) oxidoreductase (rxn01361), EC 1.3.1.14, 1.3.99.11, 1.3.3.2
   NADH + H+ + Orotate → NAD + S-Dihydroorotate  (cytosol)

41. Orotidine-5'-phosphate:pyrophosphate phosphoribosyltransferase (rxn01362), EC 2.4.2.10
   PRPP + Orotate → PPi + Orotidylic acid  (cytosol)

42. ATP:dTMP phosphotransferase (rxn01513), EC 2.7.4.12, 2.7.4.9
   ATP + dTMP ⇌ ADP + dTDP  (cytosol)

43. Deoxycytidine aminohydrolase (rxn01800), EC 3.5.4.14, 3.5.4.5
   H2O + H+ + Deoxycytidine → NH3 + Deoxyuridine  (cytosol)

44. 2',3'-Cyclic UMP 3'-nucleotidohydrolase (rxn02522), EC 3.1.4.16
   H2O + 2',3'-Cyclic UMP → 3'-UMP  (cytosol)

45. Uridine 3'-monophosphate phosphohydrolase (rxn01367), EC 3.1.3.6
   H2O + 3'-UMP → Phosphate + H+ + Uridine  (cytosol)

46. 2',3'-Cyclic CMP 3'-nucleotidohydrolase (rxn02762), EC 3.1.4.16
   H2O + 2',3'-Cyclic CMP → 3'-CMP  (cytosol)

47. Cytidine 3'-phosphate phosphohydrolase (rxn01704), EC 3.1.3.6
   H2O + 3'-CMP → Phosphate + H+ + Cytidine  (cytosol)

48. 3-Ureidoisobutyrate amidohydrolase (rxn03188), EC 3.5.1.6
   H2O + 2 H+ + 3-Ureidoisobutyrate → CO2 + NH3 + 3-Aminoisobutanoate  (cytosol)

49. TRDR (rxn05289), EC 1.6.4.5, 1.8.1.9
   NADP + trdrd → NADPH + H+ + trdox  (cytosol)

50. 2'-Deoxyuridine 5'-diphosphate:oxidized-thioredoxin (rxn06075), EC 1.17.4.1
   UDP + trdrd → H2O + dUDP + trdox  (cytosol)